# Quorum sensing - Riemerella anatipestifer ATCC 11845 = DSM 15868
KEGG pathway rai02024
Organism: Riemerella anatipestifer ATCC 11845 = DSM 15868 (Prokaryotes > Bacteria > Bacteroidota > Riemerella)
Projected from a reference pathway through KEGG orthologs, so not all of it need apply to this organism.
Class: Cellular Processes > Cellular community - prokaryotes

Quorum sensing (QS) is a regulatory system that allows bacteria to share information about cell density and adjust gene expression accordingly. All QS bacteria produce and release chemical signal molecules called autoinducers (AIs) that increase in concentration as a function of cell density. The most commonly studied AIs belong to one of the following three categories: acylated homoserine lactones, also referred to as AI-1, used by Gram-negative bacteria; peptide signals, used by Gram-positive bacteria; and AI-2, used by both Gram-negative and Gram-positive bacteria. QS can be divided into at least 4 steps: production of AIs by the bacterial cell; release of AIs, either actively or passively, into the surrounding environment; recognition of AIs by specific receptors; and leading to changes in gene regulation once they exceed a threshold concentration. The processes controlled by QS include virulence, competence, conjugation, antibiotic production, motility, sporulation, and biofilm formation.

Genes:
- RA0C_0447: chorismate binding protein [K01657; EC 4.1.3.27]
- RA0C_0446: anthranilate synthase, component ii [K01658; EC 4.1.3.27]
- RA0C_0615: polyprenyl synthetase [K01897; EC 6.2.1.3]
- RA0C_0879: amp-dependent synthetase and ligase [K01897; EC 6.2.1.3]
- RA0C_1735: GTP cyclohydrolase ii [K01497; EC 3.5.4.25]
- RA0C_1956: riboflavin biosynthesis protein ribd [K11752; EC 3.5.4.26, 1.1.1.193]
- RA0C_1378: rnd efflux system, outer membrane lipoprotein, nodt family [K18139]
- RA0C_1016: protein translocase subunit yidc [K03217]
- RA0C_0571: protein translocase subunit secf, protein translocase subunit secd [K12257]
- RA0C_1794: preprotein translocase, sece subunit [K03073]
- RA0C_1136: protein translocase subunit secy/sec61 alpha [K03076]
- RA0C_1710: protein translocase subunit yajc [K03210]
- RA0C_1619: protein translocase subunit seca [K03070; EC 7.4.2.8]
- RA0C_1482: signal recognition particle-docking protein ftsy [K03110]
- RA0C_0483: signal recognition particle subunit ffh/srp54 (srp54) [K03106; EC 3.6.5.4]
